Pathway: Pinene, camphor and geraniol degradation - Xanthomonas theicola
KEGG pathway xth00907
Organism: Xanthomonas theicola (Prokaryotes > Bacteria > other Gammaproteobacteria > Xanthomonas)
Projected from a reference pathway through KEGG orthologs, so not all of it need apply to this organism.
Only part of this genome's gene assignments is listed here.
Class: Metabolism > Metabolism of terpenoids and polyketides

## Reactions
  3-Hydroxy-3-(4-methylpent-3-en-1-yl)glutaryl-CoA => 7-Methyl-3-oxo-6-octenoyl-CoA. 3-Hydroxy-3-(4-methylpent-3-en-1-yl)glutaryl-CoA <=> 7-Methyl-3-oxo-6-octenoyl-CoA + Acetate (R08090, EC 4.1.3.4). Catalysed by hydroxymethylglutaryl-CoA lyase: G4Q83_04585.
  7-Methyl-3-oxo-6-octenoyl-CoA => 5-Methylhex-4-enoyl-CoA. 7-Methyl-3-oxo-6-octenoyl-CoA + CoA <=> 5-Methylhex-4-enoyl-CoA + Acetyl-CoA (R08091, EC 2.3.1.16). Catalysed by acetyl-CoA acyltransferase: G4Q83_08220.
  (2E)-5-Methylhexa-2,4-dienoyl-CoA => 3-Hydroxy-5-methylhex-4-enoyl-CoA. (2E)-5-Methylhexa-2,4-dienoyl-CoA + H2O <=> 3-Hydroxy-5-methylhex-4-enoyl-CoA (R08093, EC 4.2.1.17). Catalysed by 3-hydroxyacyl-CoA dehydrogenase / enoyl-CoA hydratase / 3-hydroxybutyryl-CoA epimerase: G4Q83_08430.
  3-Hydroxy-5-methylhex-4-enoyl-CoA => 5-Methyl-3-oxo-4-hexenoyl-CoA. 3-Hydroxy-5-methylhex-4-enoyl-CoA + NAD+ <=> 5-Methyl-3-oxo-4-hexenoyl-CoA + NADH + H+ (R08094, EC 1.1.1.35). Catalysed by 3-hydroxyacyl-CoA dehydrogenase / enoyl-CoA hydratase / 3-hydroxybutyryl-CoA epimerase: G4Q83_08430.
  5-Methyl-3-oxo-4-hexenoyl-CoA => 3-Methylcrotonyl-CoA. 5-Methyl-3-oxo-4-hexenoyl-CoA + CoA <=> 3-Methylcrotonyl-CoA + Acetyl-CoA (R08095, EC 2.3.1.16). Catalysed by acetyl-CoA acyltransferase: G4Q83_08220.
  cis-2-Methyl-5-isopropylhexa-2,5-dienoyl-CoA => 3-Hydroxy-2,6-dimethyl-5-methylene-heptanoyl-CoA. cis-2-Methyl-5-isopropylhexa-2,5-dienoyl-CoA + H2O <=> 3-Hydroxy-2,6-dimethyl-5-methylene-heptanoyl-CoA (R06411, EC 4.2.1.17). Catalysed by 3-hydroxyacyl-CoA dehydrogenase / enoyl-CoA hydratase / 3-hydroxybutyryl-CoA epimerase: G4Q83_08430.
  trans-2-Methyl-5-isopropylhexa-2,5-dienoyl-CoA => 3-Hydroxy-2,6-dimethyl-5-methylene-heptanoyl-CoA. trans-2-Methyl-5-isopropylhexa-2,5-dienoyl-CoA + H2O <=> 3-Hydroxy-2,6-dimethyl-5-methylene-heptanoyl-CoA (R06412, EC 4.2.1.17). Catalysed by 3-hydroxyacyl-CoA dehydrogenase / enoyl-CoA hydratase / 3-hydroxybutyryl-CoA epimerase: G4Q83_08430.
